Alanine and aspartate metabolism in Anaerosalibacter bizertensis Med78 601 WT 4W RMD 3
Subsystem of AGORA2 Anaerosalibacter bizertensis Med78 601 WT 4W RMD 3, a genome-scale metabolic model of Anaerosalibacter bizertensis Med78 601 WT 4W RMD 3, version 2.01. It holds 7 reactions and 10 genes.

1. Alanine glyoxylate aminotransferase (irreversible), EC 2.6.1.44
   L-alanine + glyoxylate -> Glycine + Pyruvate  (cytosol)
   Genes: unknown gene and Anaerosalibacter_bizertensis_Med78_601_WT_4W_RMD_3.RAST.CDS.2035
   MetaNetX MNXR574

2. Alanine dehydrogenase (EC 1.4.1.1)
   L-alanine + H2O + NAD+ <-> H+ + NADH + Ammonium + Pyruvate  (cytosol)
   Genes: Anaerosalibacter_bizertensis_Med78_601_WT_4W_RMD_3.RAST.CDS.682 or Anaerosalibacter_bizertensis_Med78_601_WT_4W_RMD_3.RAST.CDS.84
   MetaNetX MNXR81648

3. Alanine Racemase, EC 5.1.1.1
   L-alanine <-> D-alanine  (cytosol)
   Genes: Anaerosalibacter_bizertensis_Med78_601_WT_4W_RMD_3.RAST.CDS.1014
   Rhea 20252; KEGG R00401; MetaNetX MNXR95693

4. D-alanine--D-alanine ligase (EC 6.3.2.4)
   2 D-alanine + ATP -> ADP + D-Alanyl-D-alanine + H+ + phosphate  (cytosol)
   MetaNetX MNXR614

5. asparagine synthetase, EC 6.3.1.1
   L-aspartate + ATP + Ammonium -> AMP + L-asparagine + H+ + Diphosphate  (cytosol)
   Genes: Anaerosalibacter_bizertensis_Med78_601_WT_4W_RMD_3.RAST.CDS.819
   MetaNetX MNXR81756

6. L-Asparagine Amidohydrolase / Cyanoamino Acid Metabolism / Nitrogen Metabolism Ec:3.5.1.1 Ec:3.5.1.38
   L-asparagine + H2O -> L-aspartate + Ammonium  (cytosol)
   Genes: Anaerosalibacter_bizertensis_Med78_601_WT_4W_RMD_3.RAST.CDS.1360
   MetaNetX MNXR81754

7. Aspartate Transaminase, EC 2.6.1.1
   2-Oxoglutarate + L-aspartate <-> L-glutamate + Oxaloacetate  (cytosol)
   Genes: Anaerosalibacter_bizertensis_Med78_601_WT_4W_RMD_3.RAST.CDS.1714 or Anaerosalibacter_bizertensis_Med78_601_WT_4W_RMD_3.RAST.CDS.2235 or Anaerosalibacter_bizertensis_Med78_601_WT_4W_RMD_3.RAST.CDS.1704 or Anaerosalibacter_bizertensis_Med78_601_WT_4W_RMD_3.RAST.CDS.746
   Rhea 21827; KEGG R00355; MetaNetX MNXR96079